Citrate cycle (TCA cycle) - Drosophila yakuba
KEGG pathway dya00020
Organism: Drosophila yakuba (Eukaryotes > Animals > Insects > Diptera)
Derived from the reference map by orthology, which does not show that the pathway is active here.
Class: Metabolism > Carbohydrate metabolism

The citrate cycle (TCA cycle, Krebs cycle) is an important aerobic pathway for the final steps of the oxidation of carbohydrates and fatty acids. The cycle starts with acetyl-CoA, the activated form of acetate, derived from glycolysis and pyruvate oxidation for carbohydrates and from beta oxidation of fatty acids. The two-carbon acetyl group in acetyl-CoA is transferred to the four-carbon compound of oxaloacetate to form the six-carbon compound of citrate. In a series of reactions two carbons in citrate are oxidized to CO2 and the reaction pathway supplies NADH for use in the oxidative phosphorylation and other metabolic processes. The pathway also supplies important precursor metabolites including 2-oxoglutarate. At the end of the cycle the remaining four-carbon part is transformed back to oxaloacetate. According to the genome sequence data, many organisms seem to lack genes for the full cycle, but contain genes for specific segments.

[Citrate cycle (TCA cycle, Krebs cycle) (module M00009, complete in this genome)]
1. Acetyl-CoA + Oxaloacetate <=> Citrate. Citrate + CoA <=> Acetyl-CoA + H2O + Oxaloacetate (R00351, EC 2.3.3.1). Catalysed by citrate synthase: Dyak_GE16750, Dyak_GE24552.
2. Citrate <=> Isocitrate. Citrate <=> cis-Aconitate + H2O (R01325, EC 4.2.1.3). Catalysed by aconitate hydratase: Dyak_GE12902, Dyak_GE24011, Dyak_GE24686, Dyak_GE26070. Then: Isocitrate <=> cis-Aconitate + H2O (R01900, EC 4.2.1.3). Catalysed by aconitate hydratase: Dyak_GE12902, Dyak_GE24011, Dyak_GE24686, Dyak_GE26070. Alternatively: Citrate <=> Isocitrate (R01324, EC 4.2.1.3). Catalysed by aconitate hydratase: Dyak_GE12902, Dyak_GE24011, Dyak_GE24686, Dyak_GE26070.
3. Isocitrate => 2-Oxoglutarate. Isocitrate + NADP+ <=> Oxalosuccinate + NADPH + H+ (R01899, EC 1.1.1.42). Catalysed by isocitrate dehydrogenase: Dyak_GE21312. Then: Oxalosuccinate <=> 2-Oxoglutarate + CO2 (R00268, EC 1.1.1.42). Catalysed by isocitrate dehydrogenase: Dyak_GE21312. Alternatively: Isocitrate + NADP+ <=> 2-Oxoglutarate + CO2 + NADPH + H+ (R00267, EC 1.1.1.42). Catalysed by isocitrate dehydrogenase: Dyak_GE21312. Alternatively: Isocitrate + NAD+ <=> 2-Oxoglutarate + CO2 + NADH + H+ (R00709, EC 1.1.1.41). Catalysed by isocitrate dehydrogenase (NAD+): Dyak_GE14076, Dyak_GE14404, Dyak_GE17383, Dyak_GE23616, Dyak_GE24066, Dyak_GE27754.
4. 2-Oxoglutarate + Enzyme N6-(lipoyl)lysine => [Dihydrolipoyllysine-residue succinyltransferase] S-succinyldihydrolipoyllysine. 2-Oxoglutarate + Thiamin diphosphate <=> 3-Carboxy-1-hydroxypropyl-ThPP + CO2 (R00621, EC 1.2.4.2). Catalysed by 2-oxoglutarate dehydrogenase E1 component: Dyak_GE19891, Dyak_GE21169. Then: 3-Carboxy-1-hydroxypropyl-ThPP + Enzyme N6-(lipoyl)lysine <=> [Dihydrolipoyllysine-residue succinyltransferase] S-succinyldihydrolipoyllysine + Thiamin diphosphate (R03316, EC 1.2.4.2). Catalysed by 2-oxoglutarate dehydrogenase E1 component: Dyak_GE19891, Dyak_GE21169. Alternatively: 2-Oxoglutarate + Enzyme N6-(lipoyl)lysine <=> [Dihydrolipoyllysine-residue succinyltransferase] S-succinyldihydrolipoyllysine + CO2 (R01700, EC 1.2.4.2). Catalysed by 2-oxoglutarate dehydrogenase E1 component: Dyak_GE19891, Dyak_GE21169.
5. [Dihydrolipoyllysine-residue succinyltransferase] S-succinyldihydrolipoyllysine <=> Succinyl-CoA + Enzyme N6-(dihydrolipoyl)lysine. Succinyl-CoA + Enzyme N6-(dihydrolipoyl)lysine <=> CoA + [Dihydrolipoyllysine-residue succinyltransferase] S-succinyldihydrolipoyllysine (R02570, EC 2.3.1.61). Catalysed by 2-oxoglutarate dehydrogenase E2 component (dihydrolipoamide succinyltransferase): Dyak_GE26088.
6. Enzyme N6-(dihydrolipoyl)lysine <=> Enzyme N6-(lipoyl)lysine. Enzyme N6-(dihydrolipoyl)lysine + NAD+ <=> Enzyme N6-(lipoyl)lysine + NADH + H+ (R07618, EC 1.8.1.4). Catalysed by dihydrolipoyl dehydrogenase: Dyak_GE19931.
7. Succinyl-CoA <=> Succinate. GTP + Succinate + CoA <=> GDP + Orthophosphate + Succinyl-CoA (R00432, EC 6.2.1.4). Catalysed by succinyl-CoA synthetase alpha subunit: Dyak_Scsalpha (Dyak_GE21380), Dyak_GE25125; succinyl-CoA synthetase beta subunit: Dyak_GE20552, Dyak_GE25915. Alternatively: ITP + Succinate + CoA <=> IDP + Orthophosphate + Succinyl-CoA (R00727, EC 6.2.1.4). Catalysed by succinyl-CoA synthetase alpha subunit: Dyak_Scsalpha, Dyak_GE25125; succinyl-CoA synthetase beta subunit: Dyak_GE20552, Dyak_GE25915.
8. Succinate <=> Fumarate. Quinone + Succinate <=> Hydroquinone + Fumarate (R02164, EC 1.3.5.1). Catalysed by succinate dehydrogenase (ubiquinone) flavoprotein subunit: Dyak_GE13850, Dyak_GE20163; succinate dehydrogenase (ubiquinone) iron-sulfur subunit: Dyak_GE17763, Dyak_GE19076; succinate dehydrogenase (ubiquinone) cytochrome b560 subunit: Dyak_GE24640, Dyak_GE24651; succinate dehydrogenase (ubiquinone) membrane anchor subunit: Dyak_GE23927.
9. Fumarate <=> (S)-Malate. (S)-Malate <=> Fumarate + H2O (R01082, EC 4.2.1.2). Catalysed by fumarate hydratase, class II: Dyak_GE16764, Dyak_GE16765, Dyak_GE20216, Dyak_GE28284.
10. (S)-Malate <=> Oxaloacetate. (S)-Malate + NAD+ <=> Oxaloacetate + NADH + H+ (R00342, EC 1.1.1.37). Catalysed by malate dehydrogenase: Dyak_GE25998; malate dehydrogenase: Dyak_GE20084, Dyak_GE21938, Dyak_GE25523.

[Pyruvate oxidation, pyruvate => acetyl-CoA (module M00307, complete in this genome)]
1. Pyruvate + Thiamin diphosphate => 2-(alpha-Hydroxyethyl)thiamine diphosphate. Pyruvate + Thiamin diphosphate <=> 2-(alpha-Hydroxyethyl)thiamine diphosphate + CO2 (R00014, EC 1.2.4.1). Catalysed by pyruvate dehydrogenase E1 component subunit alpha: Dyak_GE16361, Dyak_GE16362; pyruvate dehydrogenase E1 component subunit beta: Dyak_GE23833.
2. 2-(alpha-Hydroxyethyl)thiamine diphosphate + Enzyme N6-(lipoyl)lysine <=> [Dihydrolipoyllysine-residue acetyltransferase] S-acetyldihydrolipoyllysine + Thiamin diphosphate (R03270, EC 1.2.4.1). Catalysed by pyruvate dehydrogenase E1 component subunit alpha: Dyak_GE16361, Dyak_GE16362; pyruvate dehydrogenase E1 component subunit beta: Dyak_GE23833.
3. [Dihydrolipoyllysine-residue acetyltransferase] S-acetyldihydrolipoyllysine <=> Acetyl-CoA + Enzyme N6-(dihydrolipoyl)lysine. Acetyl-CoA + Enzyme N6-(dihydrolipoyl)lysine <=> CoA + [Dihydrolipoyllysine-residue acetyltransferase] S-acetyldihydrolipoyllysine (R02569, EC 2.3.1.12). Catalysed by pyruvate dehydrogenase E2 component (dihydrolipoyllysine-residue acetyltransferase): Dyak_GE14551.
* Alternative to steps 1-3: Pyruvate => Acetyl-CoA. Pyruvate + CoA + NAD+ <=> Acetyl-CoA + CO2 + NADH + H+ (R00209, EC 1.2.1.104). Catalysed by pyruvate dehydrogenase E1 component subunit alpha: Dyak_GE16361, Dyak_GE16362; pyruvate dehydrogenase E1 component subunit beta: Dyak_GE23833; dihydrolipoyl dehydrogenase: Dyak_GE19931; pyruvate dehydrogenase E2 component (dihydrolipoyllysine-residue acetyltransferase): Dyak_GE14551.
4. Enzyme N6-(dihydrolipoyl)lysine <=> Enzyme N6-(lipoyl)lysine. Reaction R07618 (Dyak_GE19931), as in step 6 of module M00009.

[Further reactions]
* Acetyl-CoA + Oxaloacetate <=> Citrate. ATP + Citrate + CoA <=> ADP + Orthophosphate + Acetyl-CoA + Oxaloacetate (R00352, EC 2.3.3.8). Catalysed by ATP citrate (pro-S)-lyase: Dyak_GE14108.
* Oxaloacetate => Phosphoenolpyruvate. GTP + Oxaloacetate <=> GDP + Phosphoenolpyruvate + CO2 (R00431, EC 4.1.1.32). Catalysed by phosphoenolpyruvate carboxykinase (GTP): Dyak_GE11979, Dyak_GE11980.
* Oxaloacetate => Phosphoenolpyruvate. ITP + Oxaloacetate <=> IDP + Phosphoenolpyruvate + CO2 (R00726, EC 4.1.1.32). Catalysed by phosphoenolpyruvate carboxykinase (GTP): Dyak_GE11979, Dyak_GE11980.
* Pyruvate => Oxaloacetate. ATP + Pyruvate + HCO3- <=> ADP + Orthophosphate + Oxaloacetate (R00344, EC 6.4.1.1). Catalysed by pyruvate carboxylase: Dyak_GE21984.

[Compounds on the reference map, across all species]
Pyruvate; Acetyl-CoA; 2-Oxoglutarate; Oxaloacetate; Succinate; Thiamin diphosphate; Phosphoenolpyruvate; Succinyl-CoA; Fumarate; (S)-Malate; Citrate; Isocitrate; cis-Aconitate; 2-(alpha-Hydroxyethyl)thiamine diphosphate; Oxalosuccinate; 3-Carboxy-1-hydroxypropyl-ThPP; Enzyme N6-(lipoyl)lysine; Enzyme N6-(dihydrolipoyl)lysine; [Dihydrolipoyllysine-residue succinyltransferase] S-succinyldihydrolipoyllysine; [Dihydrolipoyllysine-residue acetyltransferase] S-acetyldihydrolipoyllysine

[Modules complete in this genome]
* Citrate cycle, first carbon oxidation, oxaloacetate => 2-oxoglutarate (M00010)
* Citrate cycle, second carbon oxidation, 2-oxoglutarate => oxaloacetate (M00011)
* Gluconeogenesis, oxaloacetate => fructose-6P (M00003)
* Citrate cycle (TCA cycle, Krebs cycle) (M00009)
* Pyruvate oxidation, pyruvate => acetyl-CoA (M00307)

[Related pathways]
* Glycolysis / Gluconeogenesis; Ascorbate and aldarate metabolism; Fatty acid biosynthesis; Fatty acid elongation; Fatty acid degradation; Oxidative phosphorylation; Arginine biosynthesis; Alanine, aspartate and glutamate metabolism; Valine, leucine and isoleucine degradation; Tyrosine metabolism; D-Amino acid metabolism; Glyoxylate and dicarboxylate metabolism
